Clusters of the STRING functional association network
Organism: Azospirillum brasilense
Each line gives the genes, then the name.

AIB12289.1, AIB12290.1, AIB12520.1, AIB12521.1, AIB12522.1 -> Mixed, incl. Peptidase family M48, and Cell outer membrane
AIB11524.1, AIB12032.1, AIB12033.1, AIB12034.1, AIB12035.1, AIB12036.1 -> Mixed, incl. Regulation of cell death, and N-terminal half of MaoC dehydratase
AIB10591.1, AIB10592.1, AIB10593.1, aqpZ, AIB10809.1, AIB10810.1, AIB10811.1, AIB10951.1, AIB11072.1, AIB11073.1, AIB11074.1, AIB11296.1, AIB11395.1, AIB11396.1, AIB11397.1, AIB11399.1, AIB11403.1, AIB11599.1, AIB11705.1, AIB11706.1, AIB11707.1, AIB11880.1, AIB11881.1, AIB11933.1, AIB11934.1, AIB12171.1, AIB12242.1, AIB12250.1, AIB12283.1, AIB12455.1, AIB12580.1, AIB12658.1, AIB12659.1, AIB12660.1, AIB12661.1, AIB12662.1, AIB12706.1, ftsK, AIB12992.1, AIB12993.1, AIB12994.1, tesA, AIB12996.1, AIB12997.1, AIB13027.1, AIB13066.1, AIB13081.1, parB, parA, gidB, mnmG, mnmE, AIB13087.1, AIB13088.1, AIB13089.1, qor -> Mostly uncharacterized, incl. Caspase domain, and Aldo/keto reductase family
AIB10809.1, AIB10810.1, AIB10811.1, AIB10951.1, AIB11296.1, AIB11397.1, AIB11599.1, AIB11933.1, AIB11934.1, AIB12171.1, AIB12242.1, AIB12250.1, AIB12283.1, AIB12580.1, AIB12658.1, AIB12659.1, AIB12660.1, AIB12661.1, AIB12662.1, AIB12706.1, ftsK, tesA, AIB13027.1, AIB13066.1, AIB13081.1, parB, parA, gidB, mnmG, mnmE, AIB13087.1, AIB13088.1, AIB13089.1, qor -> Mostly uncharacterized, incl. Chromosome segregation, and This domain directs oriented DNA translocation and forms a winged helix structure. Mutated proteins with substitutions in the FtsK gamma DNA-recognition helix are impaired in DNA binding.
AIB10951.1, AIB11296.1, AIB11397.1, AIB11599.1, AIB12171.1, AIB12242.1, AIB12250.1, AIB12580.1, AIB12706.1, ftsK, tesA, AIB13027.1, AIB13081.1, parB, parA, gidB, mnmG, mnmE, AIB13087.1, AIB13088.1, AIB13089.1, qor -> Mostly uncharacterized, incl. This domain directs oriented DNA translocation and forms a winged helix structure. Mutated proteins with substitutions in the FtsK gamma DNA-recognition helix are impaired in DNA binding., and Biosynthesis of unsaturated fatty acids
AIB10951.1, AIB11296.1, AIB11397.1, AIB11599.1, AIB12171.1, AIB12242.1, AIB12250.1, AIB12580.1, AIB12706.1, ftsK, tesA, AIB13027.1, AIB13089.1 -> Mixed, incl. This domain directs oriented DNA translocation and forms a winged helix structure. Mutated proteins with substitutions in the FtsK gamma DNA-recognition helix are impaired in DNA binding., and Biosynthesis of unsaturated fatty acids
AIB10951.1, AIB11296.1, AIB12250.1, tesA, AIB13089.1 -> Mixed, incl. Thioredoxin-like, and Cellulose metabolic process
parB, parA, gidB, mnmG, mnmE -> Chromosome segregation, and RNA (guanine-N7)-methylation
AIB10809.1, AIB10810.1, AIB10811.1, AIB11933.1, AIB11934.1, AIB12283.1, AIB12658.1, AIB12659.1, AIB12660.1, AIB12661.1, AIB12662.1, AIB13066.1 -> Mixed, incl. RepB plasmid partitioning protein, and Methyltransferase domain
AIB12283.1, AIB12658.1, AIB12659.1, AIB12660.1, AIB12661.1, AIB12662.1 -> Mixed, incl. RepB plasmid partitioning protein, and Recombinase
AIB10591.1, AIB10592.1, AIB10593.1, aqpZ, AIB11072.1, AIB11073.1, AIB11074.1, AIB11395.1, AIB11396.1, AIB11399.1, AIB11403.1, AIB11705.1, AIB11706.1, AIB11880.1, AIB11881.1, AIB12455.1, AIB12992.1, AIB12993.1, AIB12994.1, AIB12996.1, AIB12997.1 -> Mixed, incl. Caspase domain, and Aldo/keto reductase family
AIB10591.1, AIB10592.1, AIB10593.1, AIB11072.1, AIB11073.1, AIB11074.1, AIB11395.1, AIB11396.1, AIB11399.1, AIB11403.1, AIB11705.1, AIB11706.1 -> Mixed, incl. Caspase domain, and Domain of unknown function (DUF4399)
AIB10591.1, AIB10592.1, AIB10593.1, AIB11705.1, AIB11706.1 -> Bacterial secretion system, and Domain of unknown function (DUF4384)
aqpZ, AIB11881.1, AIB12455.1, AIB12992.1, AIB12993.1, AIB12994.1, AIB12996.1, AIB12997.1 -> Mixed, incl. Aldo/keto reductase family, and FIST N domain
AIB10513.1, AIB10514.1, AIB11205.1, AIB11207.1, AIB11208.1, AIB11282.1, AIB11579.1, AIB11580.1, AIB11581.1, AIB11584.1, AIB11585.1, AIB11586.1, mtnD, gldA, AIB12063.1, AIB12172.1, rpoE, fucA, AIB12480.1, AIB12481.1, AIB12501.1, AIB12502.1, AIB12685.1 -> Mixed, incl. Sigma factor, and Amino acid salvage
AIB10513.1, AIB10514.1, AIB11207.1, AIB11208.1, AIB11282.1, AIB12063.1, AIB12172.1, rpoE, AIB12501.1, AIB12502.1 -> Sigma factor, and Hydrocarbon metabolic process
AIB10513.1, AIB10514.1, AIB11207.1, AIB11208.1, AIB11282.1 -> Sigma-70, region 4, and Negative regulation of RNA metabolic process
pheS, AIB10499.1, valS, metG, pyrG, gltX2, proS, tyrS, ileS, gltX1, leuS -> tRNA aminoacylation
AIB11579.1, AIB11580.1, AIB11581.1, AIB11584.1, AIB11585.1, AIB11586.1 -> Mixed, incl. Glyoxalase-like domain, and Thiolester hydrolase activity
AIB10510.1, AIB10511.1, AIB10512.1, rnpA, AIB10698.1 -> Mixed, incl. Asparagine metabolic process, and Endoribonuclease activity, producing 5-phosphomonoesters
metG, gltX2, proS, ileS, gltX1, leuS -> glutamyl-tRNA aminoacylation, and tRNA synthetases class I (M)
ecnB, AIB10820.1, AIB10821.1, AIB10889.1, AIB10935.1, AIB10936.1, AIB10937.1, AIB10986.1, AIB11056.1, AIB11069.1, AIB11070.1, AIB11148.1, sppA, AIB11259.1, AIB11910.1, AIB11911.1, AIB12244.1, AIB12245.1, AIB12246.1, AIB12633.1, AIB13040.1, AIB13042.1, AIB13043.1 -> Mixed, incl. Peroxiredoxin activity, and Chlorocyclohexane and chlorobenzene degradation
ecnB, AIB10820.1, AIB10821.1, AIB10889.1, AIB10986.1, AIB11056.1, AIB11069.1, AIB11070.1, AIB11148.1, AIB11910.1, AIB11911.1, AIB12244.1, AIB12245.1, AIB12246.1, AIB13040.1, AIB13042.1, AIB13043.1 -> Mixed, incl. Response to toxic substance, and AraC-like ligand binding domain
ecnB, AIB10820.1, AIB10821.1, AIB10889.1, AIB10986.1, AIB11056.1, AIB11069.1, AIB11070.1, AIB11148.1, AIB12244.1, AIB12245.1, AIB12246.1 -> Mixed, incl. Peroxiredoxin activity, and Chlorocyclohexane and chlorobenzene degradation
AIB10889.1, AIB10986.1, AIB11069.1, AIB11070.1, AIB12244.1, AIB12245.1, AIB12246.1 -> Mixed, incl. Peroxiredoxin activity, and AraC-like ligand binding domain
ecnB, AIB10820.1, AIB10821.1, AIB11056.1, AIB11148.1 -> Chlorocyclohexane and chlorobenzene degradation, and Serine aminopeptidase, S33
AIB11910.1, AIB11911.1, AIB13040.1, AIB13042.1, AIB13043.1 -> Mixed, incl. Thiolester hydrolase activity, and Nitrogen utilization
hemA, AIB10759.1, AIB10784.1, AIB10785.1, AIB10919.1, pat2, AIB11219.1, AIB11220.1, rimJ, AIB11300.1, ant, AIB11470.1, AIB11471.1, AIB11482.1, AIB11483.1, AIB11589.1, aguA, puuA, puuB, pat1, AIB11725.1, aguB, AIB11805.1, AIB11806.1, AIB11826.1, AIB11829.1, AIB11830.1, ureG, ureF, ureE, murI, ureC, ureB, ureA, ureD, AIB11846.1, hutH, AIB11973.1, ttr, AIB12062.1, AIB12074.1, AIB12208.1, AIB12209.1, AIB12211.1, AIB12220.1, AIB12221.1, AIB12354.1, AIB12490.1, AIB12720.1, yjaB, ldc, AIB12876.1, AIB12877.1, AIB12919.1, AIB12984.1, speE, speH, puuD, AIB13139.1 -> Mixed, incl. Arginine and proline metabolism, and N-acetyltransferase activity
hemA, AIB10759.1, AIB10919.1, AIB11219.1, AIB11220.1, rimJ, AIB11300.1, ant, AIB11470.1, AIB11471.1, AIB11482.1, AIB11483.1, AIB11589.1, aguA, puuA, puuB, AIB11725.1, aguB, AIB11826.1, AIB11846.1, hutH, AIB12074.1, AIB12208.1, AIB12209.1, AIB12211.1, AIB12220.1, AIB12221.1, AIB12354.1, AIB12490.1, AIB12720.1, yjaB, ldc, AIB12876.1, AIB12877.1, AIB12919.1, AIB12984.1, speE, speH, puuD, AIB13139.1 -> Mixed, incl. Arginine and proline metabolism, and N-acetyltransferase activity
hemA, AIB10759.1, AIB10919.1, AIB11219.1, AIB11220.1, rimJ, AIB11300.1, AIB11482.1, AIB11483.1, AIB11589.1, aguA, puuA, puuB, AIB11725.1, aguB, AIB11826.1, AIB11846.1, hutH, AIB12074.1, AIB12208.1, AIB12209.1, AIB12211.1, AIB12220.1, AIB12221.1, AIB12354.1, AIB12490.1, ldc, AIB12876.1, AIB12877.1, AIB12984.1, speE, speH, puuD, AIB13139.1 -> Mixed, incl. Arginine and proline metabolism, and Histidine catabolic process
hemA, AIB10759.1, AIB10919.1, rimJ, AIB11300.1, AIB11482.1, AIB11483.1, AIB11589.1, aguA, puuA, puuB, AIB11725.1, aguB, AIB11826.1, AIB11846.1, hutH, AIB12220.1, AIB12221.1, AIB12354.1, AIB12490.1, ldc, AIB12876.1, AIB12877.1, AIB12984.1, speE, speH, puuD, AIB13139.1 -> Mixed, incl. Arginine and proline metabolism, and Histidine catabolic process
hemA, AIB10759.1, AIB10919.1, AIB11482.1, AIB11483.1, AIB11589.1, aguA, puuA, puuB, AIB11725.1, aguB, AIB11826.1, hutH, AIB12354.1, AIB12490.1, ldc, AIB12876.1, AIB12877.1, AIB12984.1, speE, speH, puuD, AIB13139.1 -> Arginine and proline metabolism, and Histidine catabolic process
hemA, AIB10759.1, AIB11589.1, aguA, puuA, puuB, AIB11725.1, aguB, ldc, AIB12876.1, AIB12877.1, speE, speH, puuD, AIB13139.1 -> Polyamine metabolic process, and Glutamine amidotransferase class-I
AIB11589.1, aguA, aguB, ldc, speE, speH, AIB13139.1 -> Polyamine biosynthetic process
hemA, AIB10759.1, puuA, puuB, puuD -> Mixed, incl. Ammonia ligase activity, and Amine catabolic process
AIB10919.1, AIB11826.1, hutH, AIB12354.1, AIB12490.1 -> Histidine catabolic process, and Hydrolase activity, acting on carbon-nitrogen (but not peptide) bonds, in linear amidines
rimJ, AIB11300.1, AIB11846.1, AIB12220.1, AIB12221.1 -> Mixed, incl. ACT domain, and Acetyltransferase (GNAT) domain
ant, AIB11470.1, AIB11471.1, AIB12720.1, yjaB, AIB12919.1 -> Mixed, incl. YMGG-like Gly-zipper, and Peptidyl-lysine acetylation
pat2, pat1, AIB11829.1, AIB11830.1, ureG, ureF, ureE, murI, ureC, ureB, ureA, ureD, AIB11973.1, ttr, AIB12062.1 -> Mixed, incl. Nickel cation binding, and Phosphonate and phosphinate metabolism
ureG, ureF, ureE, ureC, ureB, ureA, ureD -> Nickel cation binding
